RNA processing > RNA 3'-end processing > mRNA polyadenylation > poly(A) RNA polymerase activity > poly(A) RNA polymerase
Quercus lobata, MapMan bin assignment (PLAZA 5.0)

Identifier: 16.3.1.1.1
Parent bin: RNA processing > RNA 3'-end processing > mRNA polyadenylation > poly(A) RNA polymerase activity

Genes assigned to this bin (8):
- PAPS1 (poly(A) polymerase 1)
- LOC115989605 (nuclear poly(A) polymerase 4-like)
- LOC115982879 (nuclear poly(A) polymerase 1-like)
- QL12p040925
- LOC115973190 (nuclear poly(A) polymerase 1-like)
- QL06p012857
- LOC115982210 (nuclear poly(A) polymerase 1-like)
- QL11p025867
